Malonyl-CoA biosynthesis in Phocaeicola massiliensis B84634 = Timone 84634 = DSM 17679 = JCM 13223

Class: Lipid metabolism. Proteins placed by automatic annotation (unreviewed entries).

Other members. Genes: HMPREF1534_03655 (U6RBA1)
